Organism: Hazenella coriacea. Proteins placed by automatic annotation (unreviewed entries).

Member: ribonucleoside-diphosphate reductase (EC 1.17.4.1). Genes: EDD58_105174 (A0A4R3L2Z2), EDD58_105173 (A0A4R3L3W1)
  a 2'-deoxyribonucleoside 5'-diphosphate + [thioredoxin]-disulfide + H2O = a ribonucleoside 5'-diphosphate + [thioredoxin]-dithiol [RHEA:23252]

Pathway: DNA replication (genetic information processing) in Hazenella coriacea.
